Organism: Roseibium aggregatum RMAR6-6, genome GCF_001999245.1 (Alphaproteobacteria); 4 of 8 orthologous groups of one pathway present.

- CysN, Sulfate adenylyltransferase large subunit (COG2895; EC 2.7.7.4): B0E33_RS03325 (WP_055658637.1, 644 aa)
  sulfate + ATP + H(+) = adenosine 5'-phosphosulfate + diphosphate
- CysC, Adenylylsulfate kinase (COG0529; EC 2.7.1.25): B0E33_RS03325 (WP_055658637.1, 644 aa)
  adenosine 5'-phosphosulfate + ATP = 3'-phosphoadenylyl sulfate + ADP + H(+)
- CysI, Sulfite reductase beta subunit (hemoprotein) (COG0155; EC 1.8.1.2): B0E33_RS07290 (WP_077290815.1, 552 aa)
  hydrogen sulfide + 3 NADP(+) + 3 H2O = sulfite + 3 NADPH + 4 H(+)
- CysK, Cysteine synthase (COG0031; EC 2.5.1.47): B0E33_RS11795 (WP_023002345.1, 319 aa), B0E33_RS22390 (WP_077292463.1, 346 aa)
  O-acetyl-L-serine + hydrogen sulfide = L-cysteine + acetate
Not found in this genome: MET3 (COG2046), CysH (COG0175), CysJ (COG0369), CysE (COG1045)

Pathway or system: Cysteine biosynthesis.
